Path2Models BMID000000141475: Biotin metabolism
Organism: Rhizobium leguminosarum bv. viciae (strain 3841)
10 reactions and 21 genes.
The model assigns no subsystems; reactions are grouped by the KEGG pathway of their KEGG reaction, so a group may be only a fragment of its pathway. Arrows are two-way because the pipeline did not curate directions.

- H(+) + AMP + Holo-[carboxylase] <=> biotinyl-5'-AMP + Apo-[carboxylase] in the intracellular. Biotinyl-5'-AMP:apo-[carboxylase] ligase (AMP-forming) (EC 6.3.4.10, 6.3.4.11, 6.3.4.15, 6.3.4.9), encoded by RL_RS08920 [RL1715].
- H(+) + ATP + biotin <=> diphosphate(3-) + biotinyl-5'-AMP in the intracellular. biotin:CoA ligase (AMP-forming) (EC 6.2.1.11, 6.3.4.10, 6.3.4.11, 6.3.4.15, 6.3.4.9), encoded by RL_RS08920 [RL1715].
- H(+) + NADPH + 3-Ketoglutaryl-[acp] methyl ester <=> NADP(+) + 3-Hydroxyglutaryl-[acp] methyl ester in the intracellular. 3-hydroxyglutaryl-[acp]-methyl-ester:NADP+ oxidoreductase (EC 1.1.1.100), encoded by RL_RS06210 [RL1193] or RL_RS07560 [RL1456] or fabG [RL1558] or RL_RS13805 [RL2674] or RL_RS19485 [RL3779] or RL_RS19870 [RL3854] or RL_RS20780 [RL4027] or RL_RS31300 [pRL110303] or RL_RS33530 [pRL120119] or RL_RS33650 [pRL120143] or RL_RS33655 [pRL120144] or RL_RS25405 [pRL80048] or RL_RS26885 [pRL90210].
- H2O + Enoylglutaryl-[acp] methyl ester <=> 3-Hydroxyglutaryl-[acp] methyl ester in the intracellular. 3-hydroxyglutaryl-[acp]-methyl-ester hydro-lyase (EC 4.2.1.59), encoded by fabZ [RL2230] or RL_RS14540 [RL2816].
- H(+) + NADPH + Enoylglutaryl-[acp] methyl ester <=> NADP(+) + Glutaryl-[acp] methyl ester in the intracellular. glutaryl-[acp]-methyl-ester:NADP+ oxidoreductase (EC 1.3.1.10), encoded by fabI [RL0118] or fabI [RL1011].
- CO(2) + holo-[acyl-carrier protein] + 3-Ketopimeloyl-[acp] methyl ester <=> carboxyacetyl-[acyl-carrier protein] + Glutaryl-[acp] methyl ester in the intracellular. glutaryl-[acp]-methyl-ester:malonyl-[acyl-carrier protein] C-acyltransferase (decarboxylating) (EC 2.3.1.179, 2.3.1.41), encoded by fabB [RL0117] or fabF [RL1560] or fabF [RL2409] or RL_RS14530 [RL2814] or RL_RS14535 [RL2815].
- CO(2) + holo-[acyl-carrier protein] + 3-Ketoglutaryl-[acp] methyl ester <=> carboxyacetyl-[acyl-carrier protein] + Malonyl-[acp] methyl ester in the intracellular. malonyl-[acyl-carrier protein]-methyl-ester:malonyl-[acyl-carrier protein] C-acyltransferase (EC 2.3.1.179, 2.3.1.41), encoded by fabB [RL0117] or fabF [RL1560] or fabF [RL2409] or RL_RS14530 [RL2814] or RL_RS14535 [RL2815].
- H(+) + NADPH + 3-Ketopimeloyl-[acp] methyl ester <=> NADP(+) + 3-Hydroxypimeloyl-[acp] methyl ester in the intracellular. 3-hydroxypimeloyl-[acp]-methyl-ester:NADP+ oxidoreductase (EC 1.1.1.100), encoded by RL_RS06210 [RL1193] or RL_RS07560 [RL1456] or fabG [RL1558] or RL_RS13805 [RL2674] or RL_RS19485 [RL3779] or RL_RS19870 [RL3854] or RL_RS20780 [RL4027] or RL_RS31300 [pRL110303] or RL_RS33530 [pRL120119] or RL_RS33650 [pRL120143] or RL_RS33655 [pRL120144] or RL_RS25405 [pRL80048] or RL_RS26885 [pRL90210].
- H2O + Enoylpimeloyl-[acp] methyl ester <=> 3-Hydroxypimeloyl-[acp] methyl ester in the intracellular. 3-hydroxypimeloyl-[acp]-methyl-ester hydro-lyase (EC 4.2.1.59), encoded by fabZ [RL2230] or RL_RS14540 [RL2816].
- H(+) + NADPH + Enoylpimeloyl-[acp] methyl ester <=> Pimelyl-[acyl-carrier protein] methyl ester + NADP(+) in the intracellular. pimelyl-[acyl-carrier protein]-methyl-ester:NADP+ oxidoreductase (EC 1.3.1.10), encoded by fabI [RL0118] or fabI [RL1011].